MapMan bin: Chromatin organisation > nucleosome remodeling > SWI/SNF chromatin remodeling complexes > core modules > component ARP7
Species: Chenopodium quinoa
Database: MapMan bin assignment (PLAZA 5.0)
Identifier: 12.4.1.1.4
Parent bin: Chromatin organisation > nucleosome remodeling > SWI/SNF chromatin remodeling complexes > core modules

Genes assigned to this bin (2):
- LOC110714156 (actin-related protein 7-like)
- LOC110725207 (actin-related protein 7-like)
